Pentose phosphate pathway in Terfezia boudieri ATCC MYA-4762

Class: Carbohydrate degradation. Proteins placed by automatic annotation (unreviewed entries).

Sub-pathway: D-ribose 5-phosphate from D-ribulose 5-phosphate (non-oxidative stage)
Step 1 of 1: ribose-5-phosphate isomerase (EC 5.3.1.6). Genes: L211DRAFT_885932 (A0A3N4LL09), L211DRAFT_785582 (A0A3N4LR23)
  aldehydo-D-ribose 5-phosphate = D-ribulose 5-phosphate [RHEA:14657]

Sub-pathway: D-glyceraldehyde 3-phosphate and beta-D-fructose 6-phosphate from D-ribose 5-phosphate and D-xylulose 5-phosphate (non-oxidative stage)
Step 2 of 3: transaldolase (EC 2.2.1.2). Genes: L211DRAFT_852630 (A0A3N4LBR8), L211DRAFT_856472 (A0A3N4LSK8)
  D-sedoheptulose 7-phosphate + D-glyceraldehyde 3-phosphate = D-erythrose 4-phosphate + beta-D-fructose 6-phosphate [RHEA:17053]

Sub-pathway: D-ribulose 5-phosphate from D-glucose 6-phosphate (oxidative stage)
Step 1 of 3: glucose-6-phosphate dehydrogenase (NADP(+)) (EC 1.1.1.49); glucose-6-phosphate dehydrogenase [NAD(P)(+)] (EC 1.1.1.363). Genes: L211DRAFT_813831 (A0A3N4LAG0)
  D-glucose 6-phosphate + NADP(+) = 6-phospho-D-glucono-1,5-lactone + NADPH + H(+) [RHEA:15841]
Step 2 of 3: 6-phosphogluconolactonase (EC 3.1.1.31). Genes: L211DRAFT_279745 (A0A3N4LJY3), L211DRAFT_838290 (A0A3N4LQN7), L211DRAFT_835874 (A0A3N4LSC1)
  6-phospho-D-glucono-1,5-lactone + H2O = 6-phospho-D-gluconate + H(+) [RHEA:12556]
Step 3 of 3: phosphogluconate dehydrogenase (NADP(+)-dependent, decarboxylating) (EC 1.1.1.44). Genes: L211DRAFT_842851 (A0A3N4LBX4)
  6-phospho-D-gluconate + NADP(+) = D-ribulose 5-phosphate + CO2 + NADPH [RHEA:10116]

Sub-pathway: D-xylulose 5-phosphate from D-ribulose 5-phosphate (non-oxidative stage)
Step 1 of 1: ribulose-phosphate 3-epimerase (EC 5.1.3.1). Genes: L211DRAFT_287231 (A0A3N4LNZ0)
  D-ribulose 5-phosphate = D-xylulose 5-phosphate [RHEA:13677]
